Organism: Klebsiella terrigena. Proteins placed by automatic annotation (unreviewed entries).

Sub-pathway: adenosylcobalamin from cob(II)yrinate a,c-diamide
Step 2 of 7: corrinoid adenosyltransferase (EC 2.5.1.17). Genes: btuR (NCTC9997_03723, A0A1V2BV68), yvqK (NCTC9997_00002, A0A7Z8Z6E1)
  2 cob(II)alamin + reduced [electron-transfer flavoprotein] + 2 ATP = 2 adenosylcob(III)alamin + 2 triphosphate + oxidized [electron-transfer flavoprotein] + 3 H(+) [RHEA:28671]
  2 cob(II)yrinate a,c diamide + reduced [electron-transfer flavoprotein] + 2 ATP = 2 adenosylcob(III)yrinate a,c-diamide + 2 triphosphate + oxidized [electron-transfer flavoprotein] + 3 H(+) [RHEA:11528]
Step 5 of 7: adenosylcobinamide-phosphate guanylyltransferase (EC 2.7.7.62); adenosylcobinamide kinase (EC 2.7.1.156). Genes: cobU (NCTC9997_01335, A0A6D1S6W7)
  adenosylcob(III)inamide phosphate + GTP + H(+) = adenosylcob(III)inamide-GDP + diphosphate [RHEA:22712]
  adenosylcob(III)inamide + ATP = adenosylcob(III)inamide phosphate + ADP + H(+) [RHEA:15769]
  adenosylcob(III)inamide + GTP = adenosylcob(III)inamide phosphate + GDP + H(+) [RHEA:15765]
Step 7 of 7: adenosylcobinamide-GDP ribazoletransferase (EC 2.7.8.26). Genes: cobS (NCTC9997_01336, A0A1V2BP25)
  alpha-ribazole + adenosylcob(III)inamide-GDP = adenosylcob(III)alamin + GMP + H(+) [RHEA:16049]
  alpha-ribazole 5'-phosphate + adenosylcob(III)inamide-GDP = adenosylcob(III)alamin 5'-phosphate + GMP + H(+) [RHEA:23560]

Sub-pathway: precorrin-2 from uroporphyrinogen III
Step 1 of 1: uroporphyrinogen-III C-methyltransferase (EC 2.1.1.107); precorrin-2 dehydrogenase (EC 1.3.1.76); sirohydrochlorin ferrochelatase (EC 4.99.1.4). Genes: cysG_1 (NCTC9997_00694, A0A6D1S786), cysG_2 (NCTC9997_01411, A0A7Z8Z8Y2)
  uroporphyrinogen III + 2 S-adenosyl-L-methionine = precorrin-2 + 2 S-adenosyl-L-homocysteine + H(+) [RHEA:32459]
  precorrin-2 + NAD(+) = sirohydrochlorin + NADH + 2 H(+) [RHEA:15613]
  siroheme + 2 H(+) = sirohydrochlorin + Fe(2+) [RHEA:24360]

Not placed at a step:
Member: threonine-phosphate decarboxylase (EC 4.1.1.81). Genes: cobD (NCTC9997_01331, A0A7Z8Z8T6)
  O-phospho-L-threonine + H(+) = (R)-1-aminopropan-2-yl phosphate + CO2 [RHEA:11492]
Other members. Genes: cobD (NCTC9997_01332, A0A1V2BP95), cobQ_1 (NCTC9997_01333, A0A7Z8Z7C5)

Pathway: adenosylcobalamin biosynthesis (cofactor biosynthesis) in Klebsiella terrigena.
